L-histidine biosynthesis in Tetrapyrgos nigripes

Class: Amino-acid biosynthesis. Proteins placed by automatic annotation (unreviewed entries).

Sub-pathway: L-histidine from 5-phospho-alpha-D-ribose 1-diphosphate
Step 1 of 9: ATP phosphoribosyltransferase (EC 2.4.2.17). Genes: D9758_010588 (A0A8H5D6T7)
  1-(5-phospho-beta-D-ribosyl)-ATP + diphosphate = 5-phospho-alpha-D-ribose 1-diphosphate + ATP [RHEA:18473]
Step 3 of 9: phosphoribosyl-AMP cyclohydrolase (EC 3.5.4.19); phosphoribosyl-ATP diphosphatase (EC 3.6.1.31); histidinol dehydrogenase (EC 1.1.1.23). Genes: D9758_008869 (A0A8H5FPP3)
  1-(5-phospho-beta-D-ribosyl)-5'-AMP + H2O = 1-(5-phospho-beta-D-ribosyl)-5-[(5-phospho-beta-D-ribosylamino)methylideneamino]imidazole-4-carboxamide [RHEA:20049]
  1-(5-phospho-beta-D-ribosyl)-ATP + H2O = 1-(5-phospho-beta-D-ribosyl)-5'-AMP + diphosphate + H(+) [RHEA:22828]
  L-histidinol + 2 NAD(+) + H2O = L-histidine + 2 NADH + 3 H(+) [RHEA:20641]
Step 4 of 9: 1-(5-phosphoribosyl)-5-[(5-phosphoribosylamino)methylideneamino]imidazole-4-carboxamide isomerase (EC 5.3.1.16). Genes: D9758_001050 (A0A8H5LUE8)
  1-(5-phospho-beta-D-ribosyl)-5-[(5-phospho-beta-D-ribosylamino)methylideneamino]imidazole-4-carboxamide = 5-[(5-phospho-1-deoxy-D-ribulos-1-ylimino)methylamino]-1-(5-phospho-beta-D-ribosyl)imidazole-4-carboxamide [RHEA:15469]
Step 5 of 9: imidazole glycerol-phosphate synthase (EC 4.3.2.10); glutaminase (EC 3.5.1.2). Genes: D9758_000344 (A0A8H5H206)
  5-[(5-phospho-1-deoxy-D-ribulos-1-ylimino)methylamino]-1-(5-phospho-beta-D-ribosyl)imidazole-4-carboxamide + L-glutamine = D-erythro-1-(imidazol-4-yl)glycerol 3-phosphate + 5-amino-1-(5-phospho-beta-D-ribosyl)imidazole-4-carboxamide + L-glutamate + H(+) [RHEA:24793]
  L-glutamine + H2O = L-glutamate + NH4(+) [RHEA:15889]
Step 6 of 9: imidazoleglycerol-phosphate dehydratase (EC 4.2.1.19). Genes: D9758_001654 (A0A8H5LXC9)
  D-erythro-1-(imidazol-4-yl)glycerol 3-phosphate = 3-(imidazol-4-yl)-2-oxopropyl phosphate + H2O [RHEA:11040]
Step 8 of 9: histidinol-phosphatase (EC 3.1.3.15). Genes: D9758_011936 (A0A8H5D377)
  L-histidinol phosphate + H2O = L-histidinol + phosphate [RHEA:14465]
